Glycolysis / Gluconeogenesis - Myotis yumanensis (Yuma myotis)
KEGG pathway myum00010
Organism: Myotis yumanensis (Yuma myotis) (Eukaryotes > Animals > Mammals > Chiroptera)
The steps and any description are KEGG's general ones. This genome's genes are matched to them by orthology.
Class: Metabolism > Carbohydrate metabolism

## Glycolysis (Embden-Meyerhof pathway), glucose => pyruvate (module M00001, complete in this genome)
Step 1: alpha-D-Glucose => alpha-D-Glucose 6-phosphate. ATP + alpha-D-Glucose <=> ADP + alpha-D-Glucose 6-phosphate (R01786, EC 2.7.1.1, 2.7.1.2). Catalysed by hexokinase: HK3 (139010530), HK2 (139020036), HKDC1 (139021977), HK1 (139021978); glucokinase: GCK (139016614). Alternatively: alpha-D-Glucose + ADP <=> alpha-D-Glucose 6-phosphate + AMP (R09085, EC 2.7.1.147). Catalysed by ADP-dependent glucokinase: ADPGK (139020822).
Step 2: alpha-D-Glucose 6-phosphate <=> D-Fructose 6-phosphate (R13199, EC 5.3.1.9). Catalysed by glucose-6-phosphate isomerase: GPI (138997442).
Step 3: D-Fructose 6-phosphate => D-Fructose 1,6-bisphosphate. ATP + D-Fructose 6-phosphate <=> ADP + D-Fructose 1,6-bisphosphate (R00756, EC 2.7.1.11). Catalysed by 6-phosphofructokinase 1: PFKP (138992409), PFKL (139004233), PFKM (139007186).
Step 4: D-Fructose 1,6-bisphosphate <=> Glycerone phosphate + D-Glyceraldehyde 3-phosphate (R01068, EC 4.1.2.13). Catalysed by fructose-bisphosphate aldolase, class I: ALDOC (138994036), ALDOA (139009291), ALDOB (139020941).
Step 5: Glycerone phosphate <=> D-Glyceraldehyde 3-phosphate. D-Glyceraldehyde 3-phosphate <=> Glycerone phosphate (R01015, EC 5.3.1.1). Catalysed by triosephosphate isomerase (TIM): 139005024, TPI1 (139007387).
Step 6: D-Glyceraldehyde 3-phosphate <=> 3-Phospho-D-glyceroyl phosphate. D-Glyceraldehyde 3-phosphate + Orthophosphate + NAD+ <=> 3-Phospho-D-glyceroyl phosphate + NADH + H+ (R01061, EC 1.2.1.12). Catalysed by glyceraldehyde 3-phosphate dehydrogenase (phosphorylating): 139005045, GAPDH (139007405), 139015289, 139019957; glyceraldehyde-3-phosphate dehydrogenase (phosphorylating), spermatogenic: GAPDHS (138997132).
Step 7: 3-Phospho-D-glyceroyl phosphate <=> 3-Phospho-D-glycerate. ATP + 3-Phospho-D-glycerate <=> ADP + 3-Phospho-D-glyceroyl phosphate (R01512, EC 2.7.2.3). Catalysed by phosphoglycerate kinase: PGK2 (139013189), 139022115.
Step 8: 3-Phospho-D-glycerate <=> 2-Phospho-D-glycerate. 2-Phospho-D-glycerate <=> 3-Phospho-D-glycerate (R01518, EC 5.4.2.11). Catalysed by 2,3-bisphosphoglycerate-dependent phosphoglycerate mutase: PGAM2 (139017063), PGAM1 (139021853); bisphosphoglycerate/phosphoglycerate mutase: BPGM (139016213).
Step 9: 2-Phospho-D-glycerate <=> Phosphoenolpyruvate. 2-Phospho-D-glycerate <=> Phosphoenolpyruvate + H2O (R00658, EC 4.2.1.11). Catalysed by enolase 1/2/3: ENO3 (138994041), 139001254, ENO1 (139002838), ENO2 (139007383); enolase 4: ENO4 (139021706).
Step 10: Phosphoenolpyruvate => Pyruvate. ATP + Pyruvate <=> ADP + Phosphoenolpyruvate (R00200, EC 2.7.1.40). Catalysed by pyruvate kinase: PKM (139020914); pyruvate kinase isozymes R/L: PKLR (138996336).

## Gluconeogenesis, oxaloacetate => fructose-6P (module M00003, complete in this genome)
Step 1: Oxaloacetate => Phosphoenolpyruvate. GTP + Oxaloacetate <=> GDP + Phosphoenolpyruvate + CO2 (R00431, EC 4.1.1.32). Catalysed by phosphoenolpyruvate carboxykinase (GTP): PCK1 (139013600), PCK2 (139018220). Alternatively: ITP + Oxaloacetate <=> IDP + Phosphoenolpyruvate + CO2 (R00726, EC 4.1.1.32). Catalysed by phosphoenolpyruvate carboxykinase (GTP): PCK1, PCK2.
Step 2: Phosphoenolpyruvate <=> 2-Phospho-D-glycerate. Reaction R00658 (ENO3, 139001254, ENO1, ENO2, ENO4), as in step 9 of module M00001.
Step 3: 2-Phospho-D-glycerate <=> 3-Phospho-D-glycerate. Reaction R01518 (PGAM2, PGAM1, BPGM), as in step 8 of module M00001.
Step 4: 3-Phospho-D-glycerate <=> 3-Phospho-D-glyceroyl phosphate. Reaction R01512 (PGK2, 139022115), as in step 7 of module M00001.
Step 5: 3-Phospho-D-glyceroyl phosphate <=> D-Glyceraldehyde 3-phosphate. Reaction R01061 (139005045, GAPDH, 139015289, 139019957, GAPDHS), as in step 6 of module M00001.
Step 6: D-Glyceraldehyde 3-phosphate <=> Glycerone phosphate. Reaction R01015 (139005024, TPI1), as in step 5 of module M00001.
Step 7: Glycerone phosphate + D-Glyceraldehyde 3-phosphate <=> D-Fructose 1,6-bisphosphate. Reaction R01068 (ALDOC, ALDOA, ALDOB), as in step 4 of module M00001.
Step 8: D-Fructose 1,6-bisphosphate => D-Fructose 6-phosphate. D-Fructose 1,6-bisphosphate + H2O <=> D-Fructose 6-phosphate + Orthophosphate (R00762, EC 3.1.3.11). Catalysed by fructose-1,6-bisphosphatase I: FBP2 (138998801), FBP1 (138998815).

## Pyruvate oxidation, pyruvate => acetyl-CoA (module M00307, complete in this genome)
Step 1: Pyruvate + Thiamin diphosphate => 2-(alpha-Hydroxyethyl)thiamine diphosphate. Pyruvate + Thiamin diphosphate <=> 2-(alpha-Hydroxyethyl)thiamine diphosphate + CO2 (R00014, EC 1.2.4.1). Catalysed by pyruvate dehydrogenase E1 component subunit alpha: PDHA2 (139006561), 139009322; pyruvate dehydrogenase E1 component subunit beta: PDHB (138992247).
Step 2: 2-(alpha-Hydroxyethyl)thiamine diphosphate + Enzyme N6-(lipoyl)lysine <=> [Dihydrolipoyllysine-residue acetyltransferase] S-acetyldihydrolipoyllysine + Thiamin diphosphate (R03270, EC 1.2.4.1). Catalysed by pyruvate dehydrogenase E1 component subunit alpha: PDHA2, 139009322; pyruvate dehydrogenase E1 component subunit beta: PDHB.
Step 3: [Dihydrolipoyllysine-residue acetyltransferase] S-acetyldihydrolipoyllysine <=> Acetyl-CoA + Enzyme N6-(dihydrolipoyl)lysine. Acetyl-CoA + Enzyme N6-(dihydrolipoyl)lysine <=> CoA + [Dihydrolipoyllysine-residue acetyltransferase] S-acetyldihydrolipoyllysine (R02569, EC 2.3.1.12). Catalysed by pyruvate dehydrogenase E2 component (dihydrolipoyllysine-residue acetyltransferase): DLAT (139017515).
Alternative to steps 1-3: Pyruvate => Acetyl-CoA. Pyruvate + CoA + NAD+ <=> Acetyl-CoA + CO2 + NADH + H+ (R00209, EC 1.2.1.104). Catalysed by pyruvate dehydrogenase E1 component subunit alpha: PDHA2, 139009322; pyruvate dehydrogenase E1 component subunit beta: PDHB; dihydrolipoyl dehydrogenase: DLD (139016519); pyruvate dehydrogenase E2 component (dihydrolipoyllysine-residue acetyltransferase): DLAT.
Step 4: Enzyme N6-(dihydrolipoyl)lysine <=> Enzyme N6-(lipoyl)lysine. Enzyme N6-(dihydrolipoyl)lysine + NAD+ <=> Enzyme N6-(lipoyl)lysine + NADH + H+ (R07618, EC 1.8.1.4). Catalysed by dihydrolipoyl dehydrogenase: DLD.

## Further reactions
alpha-D-Glucose <=> beta-D-Glucose (R01602, EC 5.1.3.3). Catalysed by aldose 1-epimerase: GALM (139019834).
beta-D-Glucose => beta-D-Glucose 6-phosphate. ATP + beta-D-Glucose <=> ADP + beta-D-Glucose 6-phosphate (R01600, EC 2.7.1.1, 2.7.1.2). Catalysed by hexokinase: HK3, HK2, HKDC1, HK1; glucokinase: GCK.
beta-D-Glucose <=> beta-D-Glucose 6-phosphate. beta-D-Glucose + ADP <=> beta-D-Glucose 6-phosphate + AMP (R09086, EC 2.7.1.147). Catalysed by ADP-dependent glucokinase: ADPGK.
alpha-D-Glucose 6-phosphate => alpha-D-Glucose. alpha-D-Glucose 6-phosphate + H2O <=> alpha-D-Glucose + Orthophosphate (R01788, EC 3.1.3.9). Catalysed by glucose-6-phosphatase: G6PC3 (138993629), G6PC1 (138993965), G6PC2 (139015658).
alpha-D-Glucose 6-phosphate <=> beta-D-Glucose 6-phosphate (R02739, EC 5.3.1.9). Catalysed by glucose-6-phosphate isomerase: GPI.
alpha-D-Glucose 6-phosphate <=> beta-D-Fructose 6-phosphate (R02740, EC 5.3.1.9). Catalysed by glucose-6-phosphate isomerase: GPI.
3-Phospho-D-glyceroyl phosphate <=> 2,3-Bisphospho-D-glycerate (R01662, EC 5.4.2.4). Catalysed by bisphosphoglycerate/phosphoglycerate mutase: BPGM.
2,3-Bisphospho-D-glycerate <=> 3-Phospho-D-glycerate. 2,3-Bisphospho-D-glycerate + Protein histidine <=> 3-Phospho-D-glycerate + Protein N(tau)-phospho-L-histidine (R01516, EC 5.4.2.11). Catalysed by bisphosphoglycerate/phosphoglycerate mutase: BPGM.
2,3-Bisphospho-D-glycerate => 2-Phospho-D-glycerate. 2,3-Bisphospho-D-glycerate + H2O <=> 2-Phospho-D-glycerate + Orthophosphate (R09532, EC 3.1.3.80). Catalysed by multiple inositol-polyphosphate phosphatase / 2,3-bisphosphoglycerate 3-phosphatase: MINPP1 (139021914).
Acetate => Acetyl-CoA. ATP + Acetate + CoA <=> AMP + Diphosphate + Acetyl-CoA (R00235, EC 6.2.1.1). Catalysed by acetyl-CoA synthetase: ACSS1 (139013646), ACSS2 (139013832).
Acetaldehyde <=> Acetate. Acetaldehyde + NAD+ + H2O <=> Acetate + NADH + H+ (R00710, EC 1.2.1.3). Catalysed by aldehyde dehydrogenase (NAD+): ALDH3A2 (138994758), ALDH2 (138998171), ALDH16A1 (138999779), ALDH1B1 (139020997); aldehyde dehydrogenase family 9 member A1: ALDH9A1 (138996369); aldehyde dehydrogenase family 7 member A1: ALDH7A1 (139008848).
Acetaldehyde <=> Acetate. Acetaldehyde + NADP+ + H2O <=> Acetate + NADPH + H+ (R00711, EC 1.2.1.5). Catalysed by aldehyde dehydrogenase (NAD(P)+): ALDH3A1 (138994190), 139018824, ALDH3B1 (139018827).
Ethanol <=> Acetaldehyde. Ethanol + NADP+ <=> Acetaldehyde + NADPH + H+ (R00746, EC 1.1.1.2). Catalysed by alcohol dehydrogenase (NADP+): AKR1A1 (139003249).
Ethanol <=> Acetaldehyde. Ethanol + NAD+ <=> Acetaldehyde + NADH + H+ (R00754, EC 1.1.1.1). Catalysed by S-(hydroxymethyl)glutathione dehydrogenase / alcohol dehydrogenase: 138993239; alcohol dehydrogenase 1/7: 138993201; alcohol dehydrogenase 6: 138993212; alcohol dehydrogenase 4: 138993231.
D-Glucose 1-phosphate <=> alpha-D-Glucose 6-phosphate (R00959, EC 5.4.2.2). Catalysed by phosphoglucomutase: PGM1 (139003428); phosphoglucomutase / phosphopentomutase: PGM2 (138996831).

## Modules complete in this genome
Glycolysis, core module involving three-carbon compounds (M00002)
Gluconeogenesis, oxaloacetate => fructose-6P (M00003)
Glycolysis (Embden-Meyerhof pathway), glucose => pyruvate (M00001)
Pyruvate oxidation, pyruvate => acetyl-CoA (M00307)
